Pyrroloquinoline quinone biosynthesis in Streptomyces griseoruber

Class: Cofactor biosynthesis. Proteins placed by automatic annotation (unreviewed entries).

Member: PqqA peptide cyclase (EC 1.21.98.4). Genes: pqqE (AQJ64_24190, A0A101SVP0)
  [PQQ precursor protein] + S-adenosyl-L-methionine = E-Y cross-linked-[PQQ precursor protein] + 5'-deoxyadenosine + L-methionine + H(+) [RHEA:56836]
Other members. Genes: AQJ64_24215 (A0A101SV45), pqqB (AQJ64_24210, A0A101SV97), AQJ64_24195 (A0A101SVX6)
